Organism: Lactuca sativa
Source: MapMan bin assignment (PLAZA 5.0)

Polypeptide (14):
Lsat_1_v5_gn_0_12421, Lsat_1_v5_gn_1_23041, Lsat_1_v5_gn_1_23540, Lsat_1_v5_gn_2_85461, Lsat_1_v5_gn_4_129660, Lsat_1_v5_gn_4_164020, Lsat_1_v5_gn_6_109320, Lsat_1_v5_gn_6_109340, Lsat_1_v5_gn_7_102321, Lsat_1_v5_gn_7_102341, Lsat_1_v5_gn_7_102441, Lsat_1_v5_gn_7_25601, Lsat_1_v5_gn_9_111341, Lsat_1_v5_gn_9_60260

Receptor (3):
Lsat_1_v5_gn_5_110561, Lsat_1_v5_gn_6_107920, Lsat_1_v5_gn_9_114580

MapMan bin: Phytohormone action > signalling peptides > NCRP (non-cysteine-rich-peptide) category > PIP/PIPL-peptide activity
Identifier: 11.10.1.1
Parent bin: Phytohormone action > signalling peptides > NCRP (non-cysteine-rich-peptide) category
Child terms with annotated genes: Phytohormone action > signalling peptides > NCRP (non-cysteine-rich-peptide) category > PIP/PIPL-peptide activity > PIP/PIPL-precursor polypeptide (14); Phytohormone action > signalling peptides > NCRP (non-cysteine-rich-peptide) category > PIP/PIPL-peptide activity > PIP/PIPL peptide receptor (RLK7) (3)
